Organism: Biostraticola tofi. Proteins placed by automatic annotation (unreviewed entries).

Sub-pathway: D-ribose 5-phosphate from beta-D-ribopyranose
Step 2 of 2: ribokinase (EC 2.7.1.15). Genes: rbsK (EDC52_10457, A0A4R3YUE8), rbsK (EDC52_10223, A0A4V2W579)
  D-ribose + ATP = D-ribose 5-phosphate + ADP + H(+) [RHEA:13697]

Pathway: D-ribose degradation (carbohydrate metabolism) in Biostraticola tofi.
